# Lj1g3v2069900 targets

Organism: Lotus japonicus
Source: PlantRegMap
Method: promoter motif matches that lie in conserved elements or pass the FunTFBS conservation filter

Targets with a functional binding site (FunTFBS) (21):
Lj5g3v2045140, Lj0g3v0275509, Lj0g3v0188419, Lj5g3v0802970, Lj3g3v2212490, Lj2g3v0156870, Lj6g3v2258890, Lj0g3v0298239, Lj1g3v3053730, Lj2g3v0125060, Lj2g3v3109790, Lj2g3v2614060, Lj0g3v0337409, Lj2g3v3105990, Lj2g3v0044780, Lj0g3v0144189, Lj5g3v0528980, Lj0g3v0337399, Lj0g3v0301539, Lj2g3v2000330, Lj0g3v0122709

Targets with a motif in a conserved element (187):
Lj0g3v0017219, Lj0g3v0017739, Lj0g3v0024769, Lj0g3v0028669, Lj0g3v0028679, Lj0g3v0028729, Lj0g3v0028739, Lj0g3v0028759, Lj0g3v0028809, Lj0g3v0028839, Lj0g3v0028879, Lj0g3v0036499, Lj0g3v0044639, Lj0g3v0046839, Lj0g3v0078879, Lj0g3v0080899, Lj0g3v0125299, Lj0g3v0129889, Lj0g3v0134029, Lj0g3v0143829, Lj0g3v0164189, Lj0g3v0164199, Lj0g3v0196039, Lj0g3v0201099, Lj0g3v0213549,
Lj0g3v0230019, Lj0g3v0230039, Lj0g3v0263439, Lj0g3v0265389, Lj0g3v0289869, Lj0g3v0290609, Lj0g3v0291229, Lj0g3v0291679, Lj0g3v0291929, Lj0g3v0292099, Lj0g3v0292479, Lj0g3v0292719, Lj0g3v0293919, Lj0g3v0294639, Lj0g3v0295459, Lj0g3v0295569, Lj0g3v0295919, Lj0g3v0296489, Lj0g3v0297619, Lj0g3v0297649, Lj0g3v0298719, Lj0g3v0299709, Lj0g3v0302399, Lj0g3v0304649, Lj0g3v0306049,
Lj0g3v0306059, Lj0g3v0306649, Lj0g3v0306809, Lj0g3v0306939, Lj0g3v0307379, Lj0g3v0307389, Lj0g3v0308519, Lj0g3v0308529, Lj0g3v0308699, Lj0g3v0309379, Lj0g3v0309989, Lj0g3v0310039, Lj0g3v0310269, Lj0g3v0310279, Lj0g3v0311309, Lj0g3v0313409, Lj0g3v0313419, Lj0g3v0313799, Lj0g3v0314709, Lj0g3v0315389, Lj0g3v0316279, Lj0g3v0316349, Lj0g3v0316529, Lj0g3v0318069, Lj0g3v0319139,
Lj0g3v0319639, Lj0g3v0320289, Lj0g3v0321499, Lj0g3v0321639, Lj0g3v0322159, Lj0g3v0322169, Lj0g3v0322219, Lj0g3v0322289, Lj0g3v0322789, Lj0g3v0323519, Lj0g3v0323739, Lj0g3v0324059, Lj0g3v0324939, Lj0g3v0325529, Lj0g3v0326319, Lj0g3v0326479, Lj0g3v0327699, Lj0g3v0328329, Lj0g3v0328999, Lj0g3v0329639, Lj0g3v0329659, Lj0g3v0329719, Lj0g3v0330499, Lj0g3v0330509, Lj0g3v0331499,
Lj0g3v0335069, Lj0g3v0335079, Lj0g3v0335359, Lj0g3v0336139, Lj0g3v0338569, Lj0g3v0339639, Lj0g3v0340189, Lj0g3v0342389, Lj0g3v0342409, Lj0g3v0342719, Lj0g3v0343119, Lj0g3v0346239, Lj0g3v0347149, Lj0g3v0347349, Lj0g3v0348399, Lj0g3v0351699, Lj0g3v0351719, Lj0g3v0352009, Lj0g3v0352339, Lj0g3v0352859, Lj0g3v0353239, Lj0g3v0353599, Lj0g3v0354659, Lj0g3v0355329, Lj0g3v0355719,
Lj0g3v0355839, Lj0g3v0355879, Lj0g3v0356939, Lj0g3v0356949, Lj0g3v0360769, Lj0g3v0362099, Lj0g3v0362109, Lj0g3v0362139, Lj0g3v0362839, Lj1g3v0112760, Lj1g3v0514200, Lj1g3v1386930, Lj1g3v1386950, Lj1g3v1852280, Lj1g3v2656170, Lj1g3v3386950, Lj1g3v3590730, Lj1g3v4456710, Lj1g3v4485300, Lj1g3v4763570, Lj1g3v4779440, Lj1g3v4779450, Lj1g3v4918650, Lj1g3v4918680, Lj1g3v4918760,
Lj1g3v5048280, Lj2g3v0855210, Lj2g3v1778740, Lj2g3v2314990, Lj2g3v2315010, Lj3g3v0950900, Lj4g3v0072340, Lj4g3v0072360, Lj4g3v0072390, Lj4g3v0072400, Lj4g3v0149060, Lj4g3v0211250, Lj4g3v0213360, Lj4g3v0213390, Lj4g3v0213440, Lj4g3v0213450, Lj4g3v0213480, Lj4g3v0213500, Lj4g3v0213510, Lj4g3v0213520, Lj4g3v0343370, Lj4g3v1415300, Lj4g3v1683230, Lj4g3v2289120, Lj4g3v2401040,
Lj5g3v0626490, Lj5g3v1712560, Lj5g3v2146940, Lj5g3v2291130, Lj5g3v2291140, Lj5g3v2291170, Lj6g3v0468290, Lj6g3v1693390, Lj6g3v1693410, Lj6g3v1693440, Lj6g3v1693450, Lj6g3v1880350
